EMBL GEMs Marinomonas atlantica Cmf 18 22: genome-scale metabolic model of Marinomonas atlantica Cmf 18 22
Built automatically with CarveMe from the RefSeq genome (Machado et al. 2018, PMID 30192979).

The model has 1911 reactions, 1399 metabolites and 885 genes. Metabolites by compartment: cytosol 859, periplasm 306, extracellular space 234.
The model file names no subsystems; reactions are grouped by the subsystem or pathway that their identifiers have in BiGG, VMH, KEGG or MetaCyc, so a group may be only a fragment of its pathway.

Subsystems (reactions, genes):
- Exchange and demand reactions: 234, 0
- Transport, Outer Membrane Porin: 180, 5
- Transport, Inner Membrane: 163, 89
- Glycerophospholipid metabolism: 152, 14
- Cofactor and Prosthetic Group Biosynthesis: 142, 137
- Cell Envelope Biosynthesis: 114, 45
- Nucleotide Salvage Pathway: 108, 69
- Alternate Carbon Metabolism: 78, 71
- Transport: 55, 69
- Membrane Lipid Metabolism: 50, 18
- Lipopolysaccharide Biosynthesis / Recycling: 43, 28
- Transport, Outer Membrane: 36, 10
- Arginine and proline metabolism: 31, 29
- Inorganic Ion Transport and Metabolism: 31, 29
- Transport, extracellular: 30, 23
- Oxidative Phosphorylation: 26, 42
- Purine and Pyrimidine Biosynthesis: 22, 23
- Glycolysis / Gluconeogenesis: 21, 26
- Tyrosine, Tryptophan, and Phenylalanine Metabolism: 20, 28
- Valine, leucine, and isoleucine metabolism: 18, 11
- Methionine Metabolism: 17, 14
- Lysine metabolism: 16, 10
- Reactions with no subsystem: 16, 10
- Aromatic Compounds Degradation, B Ketoadipate pathway: 15, 9
- Histidine metabolism: 15, 18
- Citric Acid Cycle: 12, 17
- Folate Metabolism: 12, 11
- Threonine and Lysine Metabolism: 12, 19
- Pyruvate metabolism: 11, 12
- Cysteine Metabolism: 11, 19
- Murein Recycling: 11, 11
- Pentose phosphate pathway: 11, 12
- Murein Biosynthesis: 11, 8
- PHAs Metabolism: 10, 1
- Alanine and Aspartate Metabolism: 10, 15
- Nitrogen metabolism: 9, 6
- Glycine and Serine Metabolism: 9, 13
- 4 hydroxyphenylacetate catabolism: 8, 4
- Anaplerotic Reactions: 7, 7
- NAD Metabolism: 6, 3
- Carbohydrates and related molecules: 5, 3
- Amino acids and related molecules: 5, 3
- Glutamate metabolism: 5, 8
- Methylglyoxal Metabolism: 4, 9
- Aromatic Acid Breakdown: 3, 3
- Fatty Acid Degradation: 3, 2
- Vitamins and Cofactor Biosynthesis: 3, 3
- Butanoate metabolism: 3, 2
- TCA cycle: 3, 3
- Sulfur metabolism: 3, 4
- Glycine, serine and threonine metabolism: 3, 3
- Aromatic Compound degradation: 3, 1
- Nucleotides: 3, 3
- Amino Acid Metabolism: 3, 3
- Folate biosynthesis: 3, 2
- Fatty acid activation: 3, 1
- Central Metabolism: 3, 4
- Glyoxylate Metabolism: 3, 2
- Glycine, serine, alanine, and threonine metabolism: 3, 2
- Propanoate metabolism: 2, 2
- Glycerolipid metabolism: 2, 4
- Alternate Carbon and Nitrogen source, Amines and Polyamines Metabolism: 2, 2
- Transport, ABC system: 2, 7
- Purine metabolism: 2, 1
- Riboflavin metabolism: 2, 3
- Fructose and mannose metabolism: 2, 1
- Glyoxylate and dicarboxylate metabolism: 2, 3
- Pyrimidine metabolism: 2, 2
- Mannitol Metabolism: 2, 1
- Biomass and maintenance functions: 2, 3
- Gluconeogenesis: 2, 2
- Phenylalanine metabolism: 2, 1
- Respiration: 2, 2
- Pentose and glucuronate interconversions: 2, 1
- Benzoate degradation: 1, 2
- Redox Metabolism: 1, 2
- Phenylalanine, tyrosine and tryptophan biosynthesis: 1, 2
- Cellulose Metabolism: 1, 0
- Other Amino Acid Metabolism: 1, 2
- Valine, leucine and isoleucine degradation: 1, 0
- Phosphate and sulfur: 1, 0
- Energy Metabolism: 1, 0
- Membrane bioenergetics: 1, 1
- Photosynthesis: 1, 0
- Galactose metabolism: 1, 0
- One carbon pool by folate: 1, 0
- Calvin cycle/Pentose phosphate pathway: 1, 1
- Glutathione metabolism: 1, 1
- Tyrosine metabolism: 1, 2
- Channel-type facilitator: 1, 4
- Starch and sucrose metabolism: 1, 2
- Nucleotide Metabolism: 1, 1
- Polyprenyl Metabolism: 1, 1
- Wood Ljungadhl Pathway: 1, 0
- Other: 1, 0
- Nitrite metabolism: 1, 1
- Fatty Acid Metabolism: 1, 0
- Vitamin B6 metabolism: 1, 1
- Pyridoxine Metabolism: 1, 1
- Alternate Carbon source: 1, 0
- Alanine, aspartate and glutamate metabolism: 1, 1
- Oxidoreduction of electron transfer metabolites: 1, 1
- SUCC transport: 1, 1
- Cofactor and Prosthetic Group Metabolism: 1, 3
- Thiamine metabolism: 1, 1
- Tryptophan metabolism: 1, 4
- UREA CYCLE: 1, 3
- Nucleotides and nucleic acids: 1, 2

Biomass reaction Biomass reaction: 0.000215957 10-Formyltetrahydrofolate + 0.497466 L-Alanine + 0.000215957 S-Adenosyl-L-methionine + 0.286451 L-Arginine + 0.233442 L-Asparagine + 0.233442 L-Aspartate + 52.4155 ATP + 0.00504062 Calcium + 0.00504062 Chloride + 0.000557809 Coenzyme A + 9.68419e-05 Co2+ + 0.129292 CTP + 0.000686609 Cu2+ + 0.0886878 L-Cysteine + 0.0253397 DATP + 0.0261638 DCTP + 0.0261638 DGTP + 0.0253397 DTTP + 0.000215957 Flavin adenine dinucleotide oxidized + 0.00650293 Fe2+ + 0.00756142 Fe3+ + 0.254849 L-Glutamine + 0.254849 L-Glutamate + 0.59329 Glycine + 0.208303 GTP + 47.0666 H2O + 0.0917461 L-Histidine + 0.281354 L-Isoleucine + 0.189029 Potassium + 0.436303 L-Leucine + 0.332324 L-Lysine + 0.148832 L-Methionine + 0.00840103 Magnesium + 0.000215957 5,10-Methylenetetrahydrofolate + 0.000669178 Mn2+ + 9.68419e-05 Menaquinol 8 + 0.00177318 Nicotinamide adenine dinucleotide + 0.000432883 Nicotinamide adenine dinucleotide phosphate + 0.179414 L-Phenylalanine + 0.214074 L-Proline + 0.000215957 Pyridoxal 5'-phosphate + 0.000215957 Riboflavin + 0.208977 L-Serine + 0.004201 Sulfate + 0.000215957 5,6,7,8-Tetrahydrofolate + 0.000215957 Thiamine diphosphate + 0.245675 L-Threonine + 0.0550478 L-Tryptophan + 0.133541 L-Tyrosine + 0.0968419 Undecaprenyl-diphospho-N-acetylmuramoyl-(N-acetylglucosamine)-L-ala-D-glu-meso-2,6-diaminopimeloyl-D-ala-D-ala + 0.139553 UTP + 0.409798 L-Valine + 0.000330231 Zinc => 52.2462 ADP + 52.2462 H+ + 52.242 Phosphate + 0.749462 Diphosphate